Sulfur relay system - Aeropyrum pernix
KEGG pathway ape04122
Organism: Aeropyrum pernix (Prokaryotes > Archaea > Thermoproteota > Aeropyrum)
The steps and any description are KEGG's general ones. This genome's genes are matched to them by orthology.
Class: Genetic Information Processing > Folding, sorting and degradation

Interactions and regulation (reference wiring, genes placed by orthology):
- APE_0603 [moaX] binds APE_1594 [moeB].
- APE_0603 [moaX] activates APE_0603 [moaX].

Genes:
- APE_2595.1: thiosulfate sulfurtransferase [K01011; EC 2.8.1.1, 2.8.1.2]
- moaA (APE_0478.1): molybdenum cofactor biosynthesis protein MoaA [K03639; EC 4.1.99.22]
- APE_0603: molybdopterin converting factor [K21142; EC 2.8.1.12]
- APE_1594: putative ATP-dependent adenyltransferase [K21029; EC 2.7.7.80]
- moaC (APE_1350.1): molybdenum cofactor biosynthesis protein MoaC [K03637; EC 4.6.1.17]
- mogA (APE_0077): molybdopterin biosynthesis protein MogA [K03638; EC 2.7.7.75]
- thiI (APE_0465.1): thiamine biosynthesis protein ThiI [K03151; EC 2.8.1.4]
- APE_2086a: hypothetical protein [K03154]
